Mitochondrial ABC transporters

Organism: Schizosaccharomyces pombe
Source: Reactome R-SPO-1369007

Inferred computationally, by protein orthology, from the curated human pathway; names of forms and residue numbers follow that pathway's proteins.

PMID: 17656326

Parent pathway: ABC-family protein mediated transport

Steps:

1. ABC7, mABC1 and mABC2 mediate heme transport
Reaction: ATP [mitochondrial matrix] + heme [mitochondrial matrix] + H2O [mitochondrial matrix] -> ADP [mitochondrial matrix] + Pi [mitochondrial matrix] + ferroheme [cytosol]
Enzyme or catalyst: Heme transporters [mitochondrial inner membrane], ABC-type heme transporter activity (EC 7.6.2.5)
Where:
  heme = ferroheme b(2-)
  ferroheme = ferroheme b(2-)
  Heme transporters = any of ABC7 dimer, mABC1 dimer
  ABC7 dimer = complex of 2 ABCB7(23-752) (atm1)
  mABC1 dimer = complex of 2 ABCB8 (pmd1)
PMID: 10196363, 10922475, 9878413, 12892562, 15215243, 15225610, 9883897

Genes (2): atm1, pmd1